# Riboflavin metabolism - Poecilia reticulata (guppy)
KEGG pathway pret00740
Organism: Poecilia reticulata (guppy) (Eukaryotes > Animals > Fishes > other Teleostei)
Derived from the reference map by orthology, which does not show that the pathway is active here.
Class: Metabolism > Metabolism of cofactors and vitamins

[Reactions]
Riboflavin => FMN. ATP + Riboflavin <=> ADP + FMN (R00549, EC 2.7.1.26). Catalysed by riboflavin kinase: rfk (103470241).
FMN => FAD. ATP + FMN <=> Diphosphate + FAD (R00161, EC 2.7.7.2). Catalysed by FAD synthetase: flad1 (103478163).
FMN => Riboflavin. FMN + H2O <=> Riboflavin + Orthophosphate (R00548, EC 3.1.3.2). Catalysed by tartrate-resistant acid phosphatase type 5: acp5a (103464560); low molecular weight phosphotyrosine protein phosphatase: acp1 (103461068); lysosomal acid phosphatase: acp2 (103461400).
Riboflavin => Reduced riboflavin. Reduced riboflavin + NADP+ <=> Riboflavin + NADPH + H+ (R05707, EC 1.5.1.30). Catalysed by biliverdin reductase / flavin reductase: blvrb (103475161).
FAD => FMN. FAD + H2O <=> AMP + FMN (R00160, EC 3.6.1.9). Catalysed by ectonucleotide pyrophosphatase/phosphodiesterase family member 1/3: enpp1 (103457410), 103472798.
FAD => FADH2. FAD + NADPH + H+ <=> FADH2 + NADP+ (R09520, EC 1.5.1.30). Catalysed by biliverdin reductase / flavin reductase: blvrb.
